Lipopolysaccharide biosynthesis - Desulfomicrobium orale
KEGG pathway doa00540
Organism: Desulfomicrobium orale (Prokaryotes > Bacteria > Thermodesulfobacteriota > Desulfomicrobium)
The steps and any description are KEGG's general ones. This genome's genes are matched to them by orthology.
Class: Metabolism > Glycan biosynthesis and metabolism

KDO2-lipid A biosynthesis, Raetz pathway, LpxL-LpxM type (module M00060, partly present):
1) UDP-N-acetyl-alpha-D-glucosamine => UDP-3-O-(3-hydroxytetradecanoyl)-N-acetylglucosamine. (3R)-3-Hydroxytetradecanoyl-[acyl-carrier protein] + UDP-N-acetyl-alpha-D-glucosamine <=> Acyl-carrier protein + UDP-3-O-(3-hydroxytetradecanoyl)-N-acetylglucosamine (R04567, EC 2.3.1.129). Catalysed by UDP-N-acetylglucosamine acyltransferase: AXF15_01995.
2) UDP-3-O-(3-hydroxytetradecanoyl)-N-acetylglucosamine => UDP-3-O-(3-hydroxytetradecanoyl)-D-glucosamine. UDP-3-O-(3-hydroxytetradecanoyl)-N-acetylglucosamine + H2O <=> UDP-3-O-(3-hydroxytetradecanoyl)-D-glucosamine + Acetate (R04587, EC 3.5.1.108). Catalysed by UDP-3-O-[3-hydroxymyristoyl] N-acetylglucosamine deacetylase: AXF15_01125.
3) UDP-3-O-(3-hydroxytetradecanoyl)-D-glucosamine => UDP-2,3-bis(3-hydroxytetradecanoyl)glucosamine. UDP-3-O-(3-hydroxytetradecanoyl)-D-glucosamine + (3R)-3-Hydroxytetradecanoyl-[acyl-carrier protein] <=> UDP-2,3-bis(3-hydroxytetradecanoyl)glucosamine + Acyl-carrier protein (R04550, EC 2.3.1.191). Catalysed by UDP-3-O-[3-hydroxymyristoyl] glucosamine N-acyltransferase: AXF15_01985.
4) UDP-2,3-bis(3-hydroxytetradecanoyl)glucosamine => Lipid X. UDP-2,3-bis(3-hydroxytetradecanoyl)glucosamine + H2O <=> UMP + Lipid X (R04549, EC 3.6.1.54). Catalysed by UDP-2,3-diacylglucosamine hydrolase: AXF15_02000.
5) UDP-2,3-bis(3-hydroxytetradecanoyl)glucosamine + Lipid X => Lipid A disaccharide. UDP-2,3-bis(3-hydroxytetradecanoyl)glucosamine + Lipid X <=> UDP + Lipid A disaccharide (R04606, EC 2.4.1.182). Catalysed by lipid-A-disaccharide synthase: AXF15_04430.
6) Lipid A disaccharide => 2,3,2'3'-Tetrakis(3-hydroxytetradecanoyl)-D-glucosaminyl-1,6-beta-D-glucosamine 1,4'-bisphosphate. ATP + Lipid A disaccharide <=> ADP + 2,3,2'3'-Tetrakis(3-hydroxytetradecanoyl)-D-glucosaminyl-1,6-beta-D-glucosamine 1,4'-bisphosphate (R04657, EC 2.7.1.130). Catalysed by tetraacyldisaccharide 4'-kinase: AXF15_07155.
7) 2,3,2'3'-Tetrakis(3-hydroxytetradecanoyl)-D-glucosaminyl-1,6-beta-D-glucosamine 1,4'-bisphosphate => 3-Deoxy-D-manno-octulosonyl-lipid IV(A). 2,3,2'3'-Tetrakis(3-hydroxytetradecanoyl)-D-glucosaminyl-1,6-beta-D-glucosamine 1,4'-bisphosphate + CMP-3-deoxy-D-manno-octulosonate <=> 3-Deoxy-D-manno-octulosonyl-lipid IV(A) + CMP (R04658, EC 2.4.99.12). Catalysed by 3-deoxy-D-manno-octulosonic-acid transferase: AXF15_00535.
8) 3-Deoxy-D-manno-octulosonyl-lipid IV(A) => KDO2-lipid IVA. 3-Deoxy-D-manno-octulosonyl-lipid IV(A) + CMP-3-deoxy-D-manno-octulosonate <=> KDO2-lipid IVA + CMP (R05074, EC 2.4.99.13). Catalysed by 3-deoxy-D-manno-octulosonic-acid transferase: AXF15_00535.
9) KDO2-lipid IVA => Lauroyl-KDO2-lipid IV(A). Dodecanoyl-[acyl-carrier protein] + KDO2-lipid IVA <=> Lauroyl-KDO2-lipid IV(A) + Acyl-carrier protein (R05146, EC 2.3.1.241). Catalysed by Kdo2-lipid IVA lauroyltransferase/acyltransferase: AXF15_09220.
10) Lauroyl-KDO2-lipid IV(A) => KDO2-lipid A. Reaction R05075. No gene is listed for this step.

Further reactions:
* D-Arabinose 5-phosphate => 3-Deoxy-D-manno-octulosonate 8-phosphate. 3-Deoxy-D-manno-octulosonate 8-phosphate + Orthophosphate <=> Phosphoenolpyruvate + D-Arabinose 5-phosphate + H2O (R03254, EC 2.5.1.55). Catalysed by 2-dehydro-3-deoxyphosphooctonate aldolase (KDO 8-P synthase): AXF15_04660.
* 3-Deoxy-D-manno-octulosonate 8-phosphate => 3-Deoxy-D-manno-octulosonate. 3-Deoxy-D-manno-octulosonate 8-phosphate + H2O <=> 3-Deoxy-D-manno-octulosonate + Orthophosphate (R03350, EC 3.1.3.45). Catalysed by 3-deoxy-D-manno-octulosonate 8-phosphate phosphatase (KDO 8-P phosphatase): AXF15_04655.
* 3-Deoxy-D-manno-octulosonate => CMP-3-deoxy-D-manno-octulosonate. CTP + 3-Deoxy-D-manno-octulosonate <=> Diphosphate + CMP-3-deoxy-D-manno-octulosonate (R03351, EC 2.7.7.38). Catalysed by 3-deoxy-manno-octulosonate cytidylyltransferase (CMP-KDO synthetase): AXF15_00540.
* Sedoheptulose 7-phosphate <=> D-glycero-beta-D-manno-Heptose 7-phosphate (R05645, EC 5.3.1.28). Catalysed by D-sedoheptulose 7-phosphate isomerase: AXF15_04545.
* D-glycero-beta-D-manno-Heptose 7-phosphate => D-glycero-beta-D-manno-Heptose 1,7-bisphosphate. ATP + D-glycero-beta-D-manno-Heptose 7-phosphate <=> ADP + D-glycero-beta-D-manno-Heptose 1,7-bisphosphate (R05646, EC 2.7.1.167). Catalysed by D-glycero-beta-D-manno-heptose-7-phosphate kinase: AXF15_03445.
* D-glycero-beta-D-manno-Heptose 1,7-bisphosphate => D-glycero-beta-D-manno-Heptose 1-phosphate. D-glycero-beta-D-manno-Heptose 1,7-bisphosphate + H2O <=> D-glycero-beta-D-manno-Heptose 1-phosphate + Orthophosphate (R05647, EC 3.1.3.82). Catalysed by D-glycero-D-manno-heptose 1,7-bisphosphate phosphatase: AXF15_12760.
* D-glycero-beta-D-manno-Heptose 1-phosphate => ADP-D-glycero-beta-D-manno-heptose. ATP + D-glycero-beta-D-manno-Heptose 1-phosphate <=> Diphosphate + ADP-D-glycero-beta-D-manno-heptose (R05644, EC 2.7.7.70). Catalysed by D-glycero-beta-D-manno-heptose 1-phosphate adenylyltransferase: AXF15_03490.
* ADP-D-glycero-beta-D-manno-heptose <=> ADP-L-glycero-beta-D-manno-heptose (R05176, EC 5.1.3.20). Catalysed by ADP-L-glycero-D-manno-heptose 6-epimerase: AXF15_10580.
* Sedoheptulose 7-phosphate <=> D-glycero-alpha-D-manno-Heptose 7-phosphate (R09769, EC 5.3.1.28). Catalysed by D-sedoheptulose 7-phosphate isomerase: AXF15_04545.
* D-glycero-alpha-D-manno-Heptose 1,7-bisphosphate => D-glycero-alpha-D-manno-Heptose 1-phosphate. D-glycero-alpha-D-manno-Heptose 1,7-bisphosphate + H2O <=> D-glycero-alpha-D-manno-Heptose 1-phosphate + Orthophosphate (R09771, EC 3.1.3.83). Catalysed by D-glycero-D-manno-heptose 1,7-bisphosphate phosphatase: AXF15_12760.
* Octadecanoyl-[acyl-carrier protein] + H. pylori KDO2-lipid IVA <=> Stearoyl-KDO2-lipid IVA + Acyl-carrier protein (R12193, EC 2.3.1.-). Catalysed by Kdo2-lipid IVA lauroyltransferase/acyltransferase: AXF15_09220.
* D-Arabinose 5-phosphate <=> D-Ribulose 5-phosphate (R01530, EC 5.3.1.13). Catalysed by arabinose-5-phosphate isomerase: AXF15_00340.
* 3-Deoxy-D-manno-octulosonyl-lipid IV(A) + CMP-3-deoxy-D-manno-octulosonate <=> Di[3-deoxy-D-manno-octulosonyl]-lipid IV(A) + CMP (R06285, EC 2.4.99.13). Catalysed by 3-deoxy-D-manno-octulosonic-acid transferase: AXF15_00535.

Other genes on the map:
* AXF15_13035: heptosyltransferase [K02849; EC 2.4.99.25]
* AXF15_01725: hypothetical protein [K02844; EC 2.4.1.-]
